# Protein translocation > nucleus > nucleocytoplasmic transport > cargo receptor activities > import karyopherin (IMB4)

Organism: Erigeron canadensis
Source: MapMan bin assignment (PLAZA 5.0)

Genes assigned to this bin (2):
- ECA240G4115
- ECA236G1359

Identifier: 23.5.1.2.5
Parent bin: Protein translocation > nucleus > nucleocytoplasmic transport > cargo receptor activities
